Regulon: GSMUA_Achr7G19320_001 targets (part 2 of 6)
Species: Musa acuminata
Database: PlantRegMap
Method: promoter scan with the factor's binding motif, no further support

Genes with the motif in their promoter, continued:
GSMUA_Achr5G03890_001, GSMUA_Achr11G25690_001, GSMUA_Achr2G03680_001, GSMUA_Achr3G02080_001, GSMUA_Achr2G04860_001, GSMUA_Achr7G05400_001, GSMUA_Achr9G02960_001, GSMUA_Achr6G29810_001, GSMUA_Achr10G26230_001, GSMUA_Achr9G17930_001, GSMUA_Achr5G00790_001, GSMUA_Achr7G16870_001, GSMUA_Achr3G02880_001, GSMUA_Achr6G29790_001, GSMUA_Achr7G00160_001, GSMUA_Achr1G25230_001, GSMUA_Achr7G13920_001, GSMUA_Achr5G24400_001, GSMUA_Achr1G27970_001, GSMUA_Achr3G18150_001, GSMUA_Achr3G05390_001, GSMUA_Achr8G11730_001, GSMUA_Achr4G14880_001, GSMUA_Achr8G29380_001, GSMUA_Achr2G03190_001,
GSMUA_AchrUn_randomG17710_001, GSMUA_Achr4G21540_001, GSMUA_Achr10G06540_001, GSMUA_Achr8G27570_001, GSMUA_Achr6G33800_001, GSMUA_Achr9G19750_001, GSMUA_Achr8G01290_001, GSMUA_Achr4G14010_001, GSMUA_Achr9G14100_001, GSMUA_Achr3G08660_001, GSMUA_Achr4G18910_001, GSMUA_Achr1G04720_001, GSMUA_Achr8G11680_001, GSMUA_Achr9G25970_001, GSMUA_Achr8G30840_001, GSMUA_Achr2G02510_001, GSMUA_Achr11G07290_001, GSMUA_Achr5G16240_001, GSMUA_Achr4G09840_001, GSMUA_AchrUn_randomG08240_001, GSMUA_Achr9G04390_001, GSMUA_Achr8G22090_001, GSMUA_Achr5G18280_001, GSMUA_Achr5G14320_001, GSMUA_AchrUn_randomG26290_001,
GSMUA_Achr10G25530_001, GSMUA_Achr6G12290_001, GSMUA_Achr9G29020_001, GSMUA_Achr11G06292_001, GSMUA_Achr5G07660_001, GSMUA_Achr1G13080_001, GSMUA_Achr2G04850_001, GSMUA_Achr9G30370_001, GSMUA_Achr7G27060_001, GSMUA_Achr2G03220_001, GSMUA_Achr8G32580_001, GSMUA_Achr7G07970_001, GSMUA_Achr7G15630_001, GSMUA_Achr3G26260_001, GSMUA_Achr6G32580_001, GSMUA_Achr2G03320_001, GSMUA_Achr10G01270_001, GSMUA_Achr3G31880_001, GSMUA_Achr5G00180_001, GSMUA_Achr5G01700_001, GSMUA_Achr4G28110_001, GSMUA_Achr2G04810_001, GSMUA_Achr3G23850_001, GSMUA_Achr1G01750_001, GSMUA_Achr3G17280_001,
GSMUA_Achr8G08000_001, GSMUA_Achr3G19620_001, GSMUA_Achr2G21320_001, GSMUA_Achr5G10430_001, GSMUA_Achr7G23050_001, GSMUA_AchrUn_randomG25880_001, GSMUA_Achr7G03960_001, GSMUA_Achr5G14040_001, GSMUA_Achr9G22610_001, GSMUA_Achr8G00960_001, GSMUA_Achr5G27040_001, GSMUA_Achr1G00510_001, GSMUA_Achr7G21700_001, GSMUA_Achr7G17450_001, GSMUA_Achr9G16500_001, GSMUA_Achr9G30440_001, GSMUA_Achr11G13850_001, GSMUA_Achr8G27730_001, GSMUA_Achr9G23620_001, GSMUA_Achr5G21280_001, GSMUA_Achr10G04390_001, GSMUA_Achr8G25480_001, GSMUA_Achr5G03230_001, GSMUA_Achr6G28970_001, GSMUA_AchrUn_randomG15610_001,
GSMUA_Achr11G12480_001, GSMUA_Achr2G15040_001, GSMUA_Achr4G07230_001, GSMUA_Achr5G10020_001, GSMUA_Achr10G21240_001, GSMUA_Achr6G05760_001, GSMUA_Achr1G17630_001, GSMUA_Achr6G28370_001, GSMUA_Achr4G16610_001, GSMUA_Achr5G20480_001, GSMUA_Achr11G09410_001, GSMUA_Achr1G20800_001, GSMUA_Achr3G07280_001, GSMUA_Achr9G26090_001, GSMUA_AchrUn_randomG06410_001, GSMUA_Achr1G10690_001, GSMUA_Achr10G02760_001, GSMUA_Achr4G23890_001, GSMUA_Achr4G24150_001, GSMUA_Achr2G15230_001, GSMUA_Achr10G29750_001, GSMUA_Achr11G13600_001, GSMUA_Achr4G31320_001, GSMUA_Achr9G11020_001, GSMUA_Achr2G12040_001,
GSMUA_Achr10G19590_001, GSMUA_Achr11G25240_001, GSMUA_Achr9G30420_001, GSMUA_Achr1G07860_001, GSMUA_AchrUn_randomG12910_001, GSMUA_Achr1G12650_001, GSMUA_Achr9G24270_001, GSMUA_Achr5G09340_001, GSMUA_AchrUn_randomG27420_001, GSMUA_Achr5G14770_001, GSMUA_Achr10G15180_001, GSMUA_Achr4G07200_001, GSMUA_Achr1G22790_001, GSMUA_Achr4G06260_001, GSMUA_Achr3G15370_001, GSMUA_Achr6G18900_001, GSMUA_Achr1G12880_001, GSMUA_Achr4G32520_001, GSMUA_AchrUn_randomG03500_001, GSMUA_Achr11G02230_001, GSMUA_Achr3G01060_001, GSMUA_Achr3G18490_001, GSMUA_Achr1G11090_001, GSMUA_Achr5G21930_001, GSMUA_Achr9G16150_001,
GSMUA_Achr8G24240_001, GSMUA_Achr3G26020_001, GSMUA_Achr11G14710_001, GSMUA_Achr4G19450_001, GSMUA_Achr4G20320_001, GSMUA_Achr11G03100_001, GSMUA_Achr5G13770_001, GSMUA_Achr7G07730_001, GSMUA_Achr5G29010_001, GSMUA_Achr8G02430_001, GSMUA_Achr1G07890_001, GSMUA_Achr3G03080_001, GSMUA_Achr9G22750_001, GSMUA_Achr9G08950_001, GSMUA_Achr1G13880_001, GSMUA_Achr9G11330_001, GSMUA_Achr4G15580_001, GSMUA_Achr2G13360_001, GSMUA_Achr1G12900_001, GSMUA_Achr7G15960_001, GSMUA_Achr10G08280_001, GSMUA_Achr9G11480_001, GSMUA_Achr4G25100_001, GSMUA_Achr3G26470_001, GSMUA_Achr3G13410_001,
GSMUA_Achr3G32160_001, GSMUA_Achr7G14890_001, GSMUA_Achr2G06600_001, GSMUA_Achr9G17600_001, GSMUA_Achr6G03320_001, GSMUA_Achr6G32910_001, GSMUA_Achr8G27350_001, GSMUA_Achr6G17390_001, GSMUA_Achr11G20110_001, GSMUA_Achr8G27840_001, GSMUA_AchrUn_randomG28670_001, GSMUA_Achr2G22160_001, GSMUA_AchrUn_randomG11980_001, GSMUA_Achr1G17270_001, GSMUA_Achr11G21040_001, GSMUA_Achr3G21150_001, GSMUA_Achr11G04420_001, GSMUA_Achr10G09010_001, GSMUA_Achr7G03400_001, GSMUA_Achr4G32190_001, GSMUA_Achr3G13290_001, GSMUA_Achr2G07200_001, GSMUA_Achr11G02420_001, GSMUA_Achr11G15930_001, GSMUA_Achr7G07360_001,
GSMUA_Achr3G17110_001, GSMUA_Achr11G11150_001, GSMUA_Achr7G20870_001, GSMUA_AchrUn_randomG13820_001, GSMUA_Achr6G14420_001, GSMUA_Achr10G17410_001, GSMUA_Achr8G20000_001, GSMUA_Achr9G17810_001, GSMUA_Achr1G23030_001, GSMUA_Achr11G16640_001, GSMUA_Achr2G22070_001, GSMUA_Achr6G17490_001, GSMUA_Achr3G30640_001, GSMUA_Achr8G23410_001, GSMUA_Achr3G06810_001, GSMUA_Achr11G05340_001, GSMUA_Achr9G20330_001, GSMUA_Achr10G31350_001, GSMUA_Achr3G08390_001, GSMUA_Achr2G21310_001, GSMUA_Achr10G20020_001, GSMUA_Achr10G12490_001, GSMUA_Achr3G02420_001, GSMUA_Achr10G00980_001, GSMUA_Achr1G25500_001,
GSMUA_Achr3G05010_001, GSMUA_Achr8G21200_001, GSMUA_Achr11G26040_001, GSMUA_Achr9G06380_001, GSMUA_Achr9G17630_001, GSMUA_Achr10G03680_001, GSMUA_Achr8G30650_001, GSMUA_Achr9G20660_001, GSMUA_Achr9G17440_001, GSMUA_Achr3G17960_001, GSMUA_Achr11G25230_001, GSMUA_AchrUn_randomG16920_001, GSMUA_Achr9G26580_001, GSMUA_Achr7G19000_001, GSMUA_Achr8G26320_001, GSMUA_Achr5G05190_001, GSMUA_AchrUn_randomG18360_001, GSMUA_Achr1G22880_001, GSMUA_Achr2G21630_001, GSMUA_Achr6G32080_001, GSMUA_Achr10G25960_001, GSMUA_Achr4G27360_001, GSMUA_Achr4G14700_001, GSMUA_Achr10G03230_001, GSMUA_Achr8G12590_001,
GSMUA_Achr1G05180_001, GSMUA_Achr2G01720_001, GSMUA_Achr8G28010_001, GSMUA_Achr11G21490_001, GSMUA_Achr1G20160_001, GSMUA_Achr8G33230_001, GSMUA_Achr4G11230_001, GSMUA_Achr10G00010_001, GSMUA_Achr8G07520_001, GSMUA_AchrUn_randomG13190_001, GSMUA_Achr2G17960_001, GSMUA_Achr1G07350_001, GSMUA_Achr10G19850_001, GSMUA_Achr2G18230_001, GSMUA_Achr2G13550_001, GSMUA_Achr6G06060_001, GSMUA_Achr6G04200_001, GSMUA_AchrUn_randomG04610_001, GSMUA_Achr10G07420_001, GSMUA_Achr8G23690_001, GSMUA_AchrUn_randomG09990_001, GSMUA_Achr4G11650_001, GSMUA_Achr11G01760_001, GSMUA_Achr4G11440_001, GSMUA_Achr4G14940_001,
GSMUA_Achr9G17710_001, GSMUA_Achr9G26260_001, GSMUA_Achr7G26130_001, GSMUA_AchrUn_randomG08270_001, GSMUA_Achr2G15870_001, GSMUA_Achr10G19920_001, GSMUA_Achr5G11000_001, GSMUA_Achr2G02800_001, GSMUA_Achr9G20410_001, GSMUA_Achr9G30120_001, GSMUA_Achr4G27730_001, GSMUA_Achr6G00200_001, GSMUA_Achr11G23830_001, GSMUA_Achr1G20560_001, GSMUA_Achr10G04500_001, GSMUA_Achr6G04490_001, GSMUA_Achr11G19450_001, GSMUA_Achr4G04430_001, GSMUA_Achr10G23850_001, GSMUA_Achr2G18980_001, GSMUA_Achr8G01030_001, GSMUA_Achr2G08610_001, GSMUA_Achr8G00440_001, GSMUA_Achr4G15950_001, GSMUA_Achr11G22330_001,
GSMUA_Achr6G32530_001, GSMUA_Achr9G25950_001, GSMUA_Achr9G07160_001, GSMUA_Achr3G26050_001, GSMUA_Achr2G17150_001, GSMUA_Achr1G07280_001, GSMUA_Achr5G24000_001, GSMUA_Achr4G33513_001, GSMUA_Achr3G25790_001, GSMUA_Achr3G21580_001, GSMUA_Achr2G21910_001, GSMUA_Achr11G19050_001, GSMUA_Achr6G08430_001, GSMUA_Achr1G08430_001, GSMUA_Achr9G05820_001, GSMUA_Achr6G31750_001, GSMUA_Achr4G28540_001, GSMUA_Achr10G28830_001, GSMUA_Achr8G12540_001, GSMUA_Achr7G22560_001, GSMUA_Achr10G13010_001, GSMUA_AchrUn_randomG03910_001, GSMUA_Achr6G20075_001, GSMUA_Achr10G13080_001, GSMUA_Achr9G15740_001,
GSMUA_Achr1G15490_001, GSMUA_Achr2G14290_001, GSMUA_Achr1G11820_001, GSMUA_AchrUn_randomG14330_001, GSMUA_Achr4G24760_001, GSMUA_Achr5G19400_001, GSMUA_Achr5G28990_001, GSMUA_Achr9G01330_001, GSMUA_Achr9G18770_001, GSMUA_Achr9G22590_001, GSMUA_Achr8G10790_001, GSMUA_Achr6G20420_001, GSMUA_Achr3G22660_001, GSMUA_Achr6G08090_001, GSMUA_Achr10G02780_001, GSMUA_Achr6G07780_001, GSMUA_AchrUn_randomG16860_001, GSMUA_Achr1G19170_001, GSMUA_Achr11G25280_001, GSMUA_Achr1G11530_001, GSMUA_Achr9G12930_001, GSMUA_Achr7G00660_001, GSMUA_Achr8G01050_001, GSMUA_Achr10G05050_001, GSMUA_Achr7G18310_001,
GSMUA_Achr3G18730_001, GSMUA_Achr5G26210_001, GSMUA_Achr5G10330_001, GSMUA_Achr7G13090_001, GSMUA_Achr4G21010_001, GSMUA_Achr1G04010_001, GSMUA_Achr1G23540_001, GSMUA_Achr6G03940_001, GSMUA_Achr2G10630_001, GSMUA_Achr8G18660_001, GSMUA_Achr9G16350_001, GSMUA_Achr2G05360_001, GSMUA_Achr1G11970_001, GSMUA_Achr2G01660_001, GSMUA_Achr1G13940_001, GSMUA_Achr4G08580_001, GSMUA_Achr9G02080_001, GSMUA_AchrUn_randomG14840_001, GSMUA_Achr4G24020_001, GSMUA_Achr2G21150_001, GSMUA_Achr11G09840_001, GSMUA_Achr11G22560_001, GSMUA_Achr3G07730_001, GSMUA_Achr7G27010_001, GSMUA_Achr6G26320_001,
GSMUA_Achr6G15970_001, GSMUA_Achr4G31900_001, GSMUA_Achr3G32060_001, GSMUA_Achr1G26060_001, GSMUA_Achr9G08510_001, GSMUA_Achr7G10700_001, GSMUA_Achr11G04200_001, GSMUA_Achr11G23460_001, GSMUA_Achr4G19880_001, GSMUA_Achr8G29570_001, GSMUA_Achr11G07100_001, GSMUA_Achr5G05180_001, GSMUA_Achr4G31990_001, GSMUA_Achr2G18360_001, GSMUA_AchrUn_randomG03030_001, GSMUA_Achr2G11920_001, GSMUA_Achr1G23430_001, GSMUA_Achr6G19220_001, GSMUA_AchrUn_randomG20090_001, GSMUA_Achr9G29480_001, GSMUA_Achr10G08650_001, GSMUA_Achr9G30530_001, GSMUA_Achr11G24490_001, GSMUA_Achr2G11210_001, GSMUA_Achr7G05520_001,
GSMUA_Achr9G02210_001, GSMUA_Achr8G30620_001, GSMUA_Achr4G32650_001, GSMUA_Achr10G18070_001, GSMUA_Achr10G12370_001, GSMUA_Achr6G19430_001, GSMUA_Achr9G22560_001, GSMUA_Achr8G33590_001, GSMUA_Achr6G07970_001, GSMUA_Achr11G23140_001, GSMUA_Achr2G20360_001, GSMUA_Achr6G32340_001, GSMUA_Achr10G09170_001, GSMUA_Achr9G12540_001, GSMUA_Achr7G08210_001, GSMUA_Achr6G18070_001, GSMUA_Achr6G08410_001, GSMUA_Achr3G07750_001, GSMUA_Achr3G22140_001, GSMUA_Achr3G19650_001, GSMUA_Achr1G27510_001, GSMUA_Achr4G29690_001, GSMUA_Achr5G13750_001, GSMUA_Achr7G00710_001, GSMUA_Achr6G25090_001,
GSMUA_Achr10G04820_001, GSMUA_Achr1G24330_001, GSMUA_Achr2G14930_001, GSMUA_Achr11G18600_001, GSMUA_Achr4G27640_001, GSMUA_Achr4G25130_001, GSMUA_Achr1G10050_001, GSMUA_Achr9G00860_001, GSMUA_Achr6G32970_001, GSMUA_Achr8G29740_001, GSMUA_Achr5G03250_001, GSMUA_Achr10G21490_001, GSMUA_Achr6G02090_001, GSMUA_Achr9G07360_001, GSMUA_Achr11G07870_001, GSMUA_Achr1G07500_001, GSMUA_Achr1G27480_001, GSMUA_Achr8G14100_001, GSMUA_Achr6G22300_001, GSMUA_Achr2G02940_001, GSMUA_Achr10G08400_001, GSMUA_Achr3G31720_001, GSMUA_Achr5G05520_001, GSMUA_Achr11G09320_001, GSMUA_Achr6G11540_001,
GSMUA_Achr9G09770_001, GSMUA_Achr8G07780_001, GSMUA_Achr10G19430_001, GSMUA_Achr11G25490_001, GSMUA_Achr2G14580_001, GSMUA_Achr5G12280_001, GSMUA_Achr6G09470_001, GSMUA_Achr6G01840_001, GSMUA_Achr11G12450_001, GSMUA_Achr9G15370_001, GSMUA_Achr1G01650_001, GSMUA_Achr1G25250_001, GSMUA_Achr8G13910_001, GSMUA_Achr11G25570_001, GSMUA_Achr10G03960_001, GSMUA_Achr9G02070_001, GSMUA_Achr8G30340_001, GSMUA_Achr6G00420_001, GSMUA_Achr5G02240_001, GSMUA_Achr6G31610_001, GSMUA_Achr1G08870_001, GSMUA_Achr1G02750_001, GSMUA_Achr7G02490_001, GSMUA_Achr6G27640_001, GSMUA_Achr4G25540_001,
GSMUA_Achr8G17690_001, GSMUA_Achr5G26910_001, GSMUA_Achr6G01960_001, GSMUA_Achr5G11940_001, GSMUA_Achr10G27920_001, GSMUA_Achr6G21600_001, GSMUA_Achr5G24980_001, GSMUA_Achr6G23600_001, GSMUA_Achr8G14960_001, GSMUA_Achr9G01110_001, GSMUA_Achr2G16990_001, GSMUA_Achr10G19710_001, GSMUA_Achr2G00020_001, GSMUA_Achr7G02510_001, GSMUA_Achr9G03200_001, GSMUA_Achr11G00260_001, GSMUA_Achr4G21560_001, GSMUA_Achr1G11400_001, GSMUA_Achr8G06010_001, GSMUA_Achr8G28300_001, GSMUA_Achr6G05140_001, GSMUA_Achr11G15100_001, GSMUA_AchrUn_randomG11110_001, GSMUA_Achr9G03780_001, GSMUA_Achr11G00870_001,
GSMUA_Achr4G32210_001, GSMUA_Achr10G13280_001, GSMUA_Achr10G12590_001, GSMUA_Achr7G18440_001, GSMUA_Achr4G20312_001, GSMUA_Achr2G22940_001, GSMUA_Achr5G24610_001, GSMUA_Achr5G05120_001, GSMUA_Achr2G14340_001, GSMUA_Achr10G27450_001, GSMUA_Achr9G19190_001, GSMUA_Achr1G04020_001, GSMUA_Achr5G08660_001, GSMUA_Achr8G10060_001, GSMUA_Achr8G20860_001, GSMUA_Achr6G23860_001, GSMUA_Achr9G02850_001, GSMUA_Achr6G35970_001, GSMUA_AchrUn_randomG09790_001, GSMUA_Achr7G06800_001, GSMUA_Achr1G19770_001, GSMUA_Achr3G29340_001, GSMUA_Achr11G19080_001, GSMUA_Achr6G13190_001, GSMUA_Achr4G08030_001,
GSMUA_Achr3G25030_001, GSMUA_Achr9G01430_001, GSMUA_Achr6G36940_001, GSMUA_AchrUn_randomG08680_001, GSMUA_Achr6G06390_001, GSMUA_Achr7G04620_001, GSMUA_Achr5G12250_001, GSMUA_Achr5G14710_001, GSMUA_Achr9G06270_001, GSMUA_Achr3G11550_001, GSMUA_Achr5G20380_001, GSMUA_Achr1G18700_001, GSMUA_Achr1G25180_001, GSMUA_Achr7G07630_001, GSMUA_Achr3G09690_001, GSMUA_Achr3G19140_001, GSMUA_Achr9G15570_001, GSMUA_Achr7G27230_001, GSMUA_Achr8G03100_001, GSMUA_Achr9G14530_001, GSMUA_Achr5G01470_001, GSMUA_Achr10G29020_001, GSMUA_Achr5G06130_001, GSMUA_Achr4G04780_001, GSMUA_Achr9G08110_001,
GSMUA_Achr4G00200_001, GSMUA_Achr9G06570_001, GSMUA_Achr7G25770_001, GSMUA_Achr7G25130_001, GSMUA_Achr3G04540_001, GSMUA_Achr2G22000_001, GSMUA_Achr1G17980_001, GSMUA_Achr6G00970_001, GSMUA_Achr4G06360_001, GSMUA_Achr1G15080_001, GSMUA_Achr9G04540_001, GSMUA_Achr3G00550_001, GSMUA_Achr4G20080_001, GSMUA_Achr5G21970_001, GSMUA_Achr11G04820_001, GSMUA_Achr6G04850_001, GSMUA_Achr9G07420_001, GSMUA_Achr7G26660_001, GSMUA_Achr10G30700_001, GSMUA_Achr3G01990_001, GSMUA_Achr11G23800_001, GSMUA_Achr6G27010_001, GSMUA_Achr5G23780_001, GSMUA_AchrUn_randomG07640_001, GSMUA_Achr1G18560_001,
GSMUA_Achr6G34840_001, GSMUA_Achr11G08930_001, GSMUA_Achr6G02980_001, GSMUA_Achr3G19590_001, GSMUA_Achr7G05450_001, GSMUA_Achr2G04380_001, GSMUA_Achr5G18660_001, GSMUA_Achr6G09920_001, GSMUA_Achr7G07440_001, GSMUA_Achr9G21330_001, GSMUA_Achr11G03280_001, GSMUA_Achr8G33220_001, GSMUA_Achr10G30070_001, GSMUA_Achr8G08010_001, GSMUA_Achr9G11790_001, GSMUA_AchrUn_randomG05560_001, GSMUA_AchrUn_randomG06990_001, GSMUA_Achr1G18790_001, GSMUA_Achr4G28360_001, GSMUA_Achr3G01170_001, GSMUA_Achr5G04680_001, GSMUA_Achr7G03640_001, GSMUA_Achr10G30510_001, GSMUA_Achr3G13550_001, GSMUA_Achr9G10750_001,
GSMUA_Achr9G29690_001, GSMUA_Achr6G05690_001, GSMUA_Achr5G05040_001, GSMUA_Achr3G04550_001, GSMUA_Achr1G17320_001, GSMUA_Achr1G26740_001, GSMUA_Achr4G09150_001, GSMUA_Achr9G03620_001, GSMUA_Achr1G07750_001, GSMUA_Achr1G11410_001, GSMUA_Achr5G09550_001, GSMUA_Achr5G07490_001, GSMUA_Achr9G14610_001, GSMUA_Achr11G04450_001, GSMUA_Achr9G16910_001, GSMUA_Achr6G22110_001, GSMUA_Achr8G02900_001, GSMUA_Achr6G29390_001, GSMUA_Achr7G17810_001, GSMUA_Achr2G20220_001, GSMUA_Achr9G20670_001, GSMUA_AchrUn_randomG02610_001, GSMUA_Achr11G16930_001, GSMUA_AchrUn_randomG11410_001, GSMUA_Achr8G34030_001,
GSMUA_Achr2G06380_001, GSMUA_Achr7G14340_001, GSMUA_Achr11G05690_001, GSMUA_Achr11G12420_001, GSMUA_Achr9G27130_001, GSMUA_Achr6G11760_001, GSMUA_Achr8G31050_001, GSMUA_Achr10G24440_001, GSMUA_Achr9G23790_001, GSMUA_Achr3G26040_001, GSMUA_Achr6G32380_001, GSMUA_Achr4G26980_001, GSMUA_Achr8G05980_001, GSMUA_Achr2G04270_001, GSMUA_Achr1G04680_001, GSMUA_Achr10G18710_001, GSMUA_Achr1G02070_001, GSMUA_Achr5G08970_001, GSMUA_Achr11G21180_001, GSMUA_Achr7G16360_001, GSMUA_Achr7G02230_001, GSMUA_Achr7G05830_001, GSMUA_AchrUn_randomG11520_001, GSMUA_Achr11G22980_001, GSMUA_AchrUn_randomG13530_001,
GSMUA_Achr4G14430_001, GSMUA_Achr10G16750_001, GSMUA_Achr2G02040_001, GSMUA_Achr11G07160_001, GSMUA_Achr6G27540_001, GSMUA_Achr3G18540_001, GSMUA_Achr10G26130_001, GSMUA_AchrUn_randomG22550_001, GSMUA_Achr3G03540_001, GSMUA_Achr6G10430_001, GSMUA_Achr5G19600_001, GSMUA_Achr3G16680_001, GSMUA_Achr4G14980_001, GSMUA_Achr7G05600_001, GSMUA_AchrUn_randomG07930_001, GSMUA_Achr4G02500_001, GSMUA_Achr5G28380_001, GSMUA_Achr3G29790_001, GSMUA_AchrUn_randomG14060_001, GSMUA_Achr2G10520_001, GSMUA_Achr4G19290_001, GSMUA_Achr2G00300_001, GSMUA_Achr4G21160_001, GSMUA_Achr11G01880_001, GSMUA_Achr8G27640_001,
GSMUA_AchrUn_randomG09150_001, GSMUA_Achr3G00530_001, GSMUA_Achr3G30490_001, GSMUA_Achr10G14980_001, GSMUA_Achr7G05880_001, GSMUA_Achr3G00690_001, GSMUA_AchrUn_randomG07830_001, GSMUA_Achr9G30660_001, GSMUA_Achr1G05460_001, GSMUA_Achr9G29190_001, GSMUA_Achr7G01000_001, GSMUA_Achr7G05222_001, GSMUA_Achr9G09350_001, GSMUA_Achr4G24050_001, GSMUA_AchrUn_randomG15620_001, GSMUA_Achr5G18760_001, GSMUA_Achr1G20110_001, GSMUA_Achr9G16090_001, GSMUA_Achr8G24020_001, GSMUA_Achr6G00350_001, GSMUA_Achr4G05710_001, GSMUA_Achr9G02000_001, GSMUA_Achr4G25120_001, GSMUA_Achr1G14540_001, GSMUA_Achr10G00280_001,
GSMUA_Achr11G03980_001, GSMUA_AchrUn_randomG16220_001, GSMUA_Achr7G06600_001, GSMUA_Achr5G14900_001, GSMUA_Achr3G09960_001, GSMUA_AchrUn_randomG04650_001, GSMUA_Achr9G06170_001, GSMUA_Achr5G17440_001, GSMUA_Achr9G10900_001, GSMUA_AchrUn_randomG27980_001, GSMUA_Achr8G12130_001, GSMUA_Achr11G11020_001, GSMUA_Achr3G14000_001, GSMUA_Achr1G00450_001, GSMUA_Achr10G26220_001, GSMUA_Achr1G27810_001, GSMUA_Achr6G19690_001, GSMUA_Achr1G26650_001, GSMUA_Achr10G19600_001, GSMUA_Achr3G19540_001, GSMUA_Achr8G16470_001, GSMUA_Achr10G09870_001, GSMUA_Achr3G04910_001, GSMUA_Achr1G23550_001, GSMUA_Achr11G17860_001,
GSMUA_Achr11G07700_001, GSMUA_Achr1G00032_001, GSMUA_Achr2G20270_001, GSMUA_Achr10G06630_001, GSMUA_Achr3G00660_001, GSMUA_Achr4G26010_001, GSMUA_Achr6G04510_001, GSMUA_Achr6G01100_001, GSMUA_Achr8G29650_001, GSMUA_Achr10G10980_001, GSMUA_Achr8G02810_001, GSMUA_Achr5G08060_001, GSMUA_Achr10G10700_001, GSMUA_Achr4G20880_001, GSMUA_Achr2G05230_001, GSMUA_Achr9G04100_001, GSMUA_Achr6G05610_001, GSMUA_Achr11G19330_001, GSMUA_AchrUn_randomG25140_001, GSMUA_Achr3G02730_001, GSMUA_Achr3G13320_001, GSMUA_Achr9G04410_001, GSMUA_AchrUn_randomG15070_001, GSMUA_Achr2G19700_001, GSMUA_Achr6G33510_001,
GSMUA_Achr11G02090_001, GSMUA_Achr3G26900_001, GSMUA_Achr1G12760_001, GSMUA_Achr2G00640_001, GSMUA_Achr7G15200_001, GSMUA_Achr2G11890_001, GSMUA_Achr11G03430_001, GSMUA_Achr2G00890_001, GSMUA_Achr6G15740_001, GSMUA_Achr2G08960_001, GSMUA_Achr2G02530_001, GSMUA_Achr9G13290_001, GSMUA_Achr1G16520_001, GSMUA_Achr7G00180_001, GSMUA_Achr5G13120_001, GSMUA_Achr8G11020_001, GSMUA_Achr4G04630_001, GSMUA_Achr5G15562_001, GSMUA_Achr4G02410_001, GSMUA_Achr1G03200_001, GSMUA_Achr5G13310_001, GSMUA_Achr9G24680_001, GSMUA_Achr7G09570_001, GSMUA_Achr10G30400_001, GSMUA_Achr6G03230_001,
GSMUA_Achr10G05950_001, GSMUA_Achr4G24670_001, GSMUA_Achr4G25780_001, GSMUA_Achr4G18460_001, GSMUA_Achr8G07320_001, GSMUA_Achr8G20050_001, GSMUA_Achr6G10720_001, GSMUA_Achr8G10090_001, GSMUA_Achr7G04140_001, GSMUA_Achr1G11080_001, GSMUA_Achr8G29150_001, GSMUA_AchrUn_randomG04560_001, GSMUA_Achr7G27550_001, GSMUA_Achr8G19140_001, GSMUA_Achr7G13730_001, GSMUA_Achr3G22950_001, GSMUA_Achr8G19590_001, GSMUA_Achr8G15320_001, GSMUA_Achr10G04920_001, GSMUA_Achr9G10870_001, GSMUA_Achr7G20200_001, GSMUA_Achr1G16070_001, GSMUA_Achr11G08050_001, GSMUA_Achr10G21180_001, GSMUA_AchrUn_randomG14640_001,
GSMUA_Achr10G08060_001, GSMUA_Achr4G15740_001, GSMUA_Achr8G10170_001, GSMUA_AchrUn_randomG05920_001, GSMUA_Achr6G31440_001, GSMUA_Achr10G27280_001, GSMUA_Achr8G17220_001, GSMUA_Achr10G29410_001, GSMUA_Achr10G09480_001, GSMUA_Achr6G11210_001, GSMUA_Achr5G25300_001, GSMUA_Achr9G27040_001, GSMUA_Achr8G11370_001, GSMUA_Achr7G24740_001, GSMUA_Achr6G12850_001, GSMUA_AchrUn_randomG11710_001, GSMUA_Achr10G21970_001, GSMUA_AchrUn_randomG24540_001, GSMUA_Achr8G30790_001, GSMUA_Achr5G28970_001, GSMUA_Achr4G21520_001, GSMUA_Achr10G06960_001, GSMUA_Achr3G00140_001, GSMUA_Achr6G05920_001, GSMUA_Achr1G25540_001,
GSMUA_Achr3G26150_001, GSMUA_Achr8G18210_001, GSMUA_Achr9G19630_001, GSMUA_Achr6G35170_001, GSMUA_Achr4G22730_001, GSMUA_Achr3G03830_001, GSMUA_Achr1G06020_001, GSMUA_Achr2G22550_001, GSMUA_Achr11G17160_001, GSMUA_Achr1G26120_001, GSMUA_Achr8G26530_001, GSMUA_Achr4G01230_001, GSMUA_Achr3G05120_001, GSMUA_Achr1G09790_001, GSMUA_Achr11G24210_001, GSMUA_Achr10G03340_001, GSMUA_Achr10G22030_001, GSMUA_AchrUn_randomG10680_001, GSMUA_Achr3G20360_001, GSMUA_Achr1G19430_001, GSMUA_Achr9G17700_001, GSMUA_Achr9G02140_001, GSMUA_Achr6G24230_001, GSMUA_Achr7G16660_001, GSMUA_Achr11G21920_001,
GSMUA_Achr8G20400_001, GSMUA_Achr4G33390_001, GSMUA_Achr5G09070_001, GSMUA_AchrUn_randomG07720_001, GSMUA_Achr10G18450_001, GSMUA_Achr3G30260_001, GSMUA_AchrUn_randomG09750_001, GSMUA_Achr8G04820_001, GSMUA_Achr1G00030_001, GSMUA_Achr9G05690_001, GSMUA_Achr9G18040_001, GSMUA_Achr9G09910_001, GSMUA_Achr1G27100_001, GSMUA_Achr8G12350_001, GSMUA_Achr1G21590_001, GSMUA_Achr4G19350_001, GSMUA_Achr6G26740_001, GSMUA_AchrUn_randomG15150_001, GSMUA_Achr1G26140_001, GSMUA_Achr8G20020_001, GSMUA_Achr2G03160_001, GSMUA_Achr8G00950_001, GSMUA_Achr4G20400_001, GSMUA_Achr1G05010_001, GSMUA_Achr10G18150_001,
GSMUA_Achr9G24320_001, GSMUA_Achr1G02430_001, GSMUA_Achr8G14630_001, GSMUA_Achr8G26260_001, GSMUA_Achr11G09830_001, GSMUA_Achr11G05710_001, GSMUA_Achr5G06880_001, GSMUA_Achr2G18680_001, GSMUA_Achr6G11200_001, GSMUA_Achr3G17130_001, GSMUA_Achr5G25920_001, GSMUA_Achr3G04640_001, GSMUA_Achr4G33650_001, GSMUA_Achr10G10750_001, GSMUA_Achr11G23400_001, GSMUA_Achr10G09800_001, GSMUA_Achr8G22080_001, GSMUA_Achr4G07500_001, GSMUA_Achr9G15620_001, GSMUA_Achr4G27260_001, GSMUA_Achr10G29730_001, GSMUA_Achr9G23600_001, GSMUA_Achr5G12430_001, GSMUA_Achr5G23890_001, GSMUA_Achr1G21942_001,
GSMUA_Achr8G23210_001, GSMUA_Achr10G11910_001, GSMUA_Achr6G08580_001, GSMUA_Achr4G02040_001, GSMUA_Achr1G10110_001, GSMUA_Achr2G14200_001, GSMUA_Achr10G28940_001, GSMUA_Achr3G07340_001, GSMUA_Achr5G16410_001, GSMUA_Achr11G10260_001, GSMUA_Achr8G19760_001, GSMUA_Achr10G31110_001, GSMUA_Achr9G19760_001, GSMUA_Achr10G18770_001, GSMUA_Achr6G33060_001, GSMUA_Achr6G12940_001, GSMUA_Achr8G28590_001, GSMUA_Achr9G13840_001, GSMUA_Achr6G17720_001, GSMUA_Achr10G00550_001, GSMUA_Achr6G20260_001, GSMUA_Achr8G28530_001, GSMUA_AchrUn_randomG17200_001, GSMUA_Achr3G24930_001, GSMUA_AchrUn_randomG08820_001,
GSMUA_Achr9G09420_001, GSMUA_Achr10G28320_001, GSMUA_Achr5G09390_001, GSMUA_Achr7G13160_001, GSMUA_Achr2G03380_001, GSMUA_Achr6G33210_001, GSMUA_Achr6G24810_001, GSMUA_Achr9G19550_001, GSMUA_Achr5G26860_001, GSMUA_Achr1G17590_001, GSMUA_Achr3G02520_001, GSMUA_Achr4G12320_001, GSMUA_Achr11G26300_001, GSMUA_AchrUn_randomG02560_001, GSMUA_Achr6G21590_001, GSMUA_Achr11G07050_001, GSMUA_Achr9G03830_001, GSMUA_Achr8G01980_001, GSMUA_Achr9G20740_001, GSMUA_Achr11G10440_001, GSMUA_Achr5G14310_001, GSMUA_AchrUn_randomG20980_001, GSMUA_Achr4G18800_001, GSMUA_Achr9G16430_001, GSMUA_Achr7G23480_001,
GSMUA_Achr10G02560_001, GSMUA_Achr5G19960_001, GSMUA_Achr6G17670_001, GSMUA_AchrUn_randomG21650_001, GSMUA_Achr7G24370_001, GSMUA_Achr4G00040_001, GSMUA_Achr10G20030_001, GSMUA_Achr10G28270_001, GSMUA_AchrUn_randomG18730_001, GSMUA_Achr6G32830_001, GSMUA_Achr10G16700_001, GSMUA_Achr4G04850_001, GSMUA_Achr11G02340_001, GSMUA_Achr10G10140_001, GSMUA_Achr6G00690_001, GSMUA_Achr1G13660_001, GSMUA_Achr3G07250_001, GSMUA_Achr9G05260_001, GSMUA_Achr2G17233_001, GSMUA_Achr6G30700_001, GSMUA_Achr9G24000_001, GSMUA_Achr2G14800_001, GSMUA_Achr10G05710_001, GSMUA_Achr9G26070_001, GSMUA_AchrUn_randomG20390_001,
GSMUA_Achr1G06410_001, GSMUA_Achr9G19600_001, GSMUA_Achr6G16410_001, GSMUA_Achr9G12190_001, GSMUA_Achr10G11270_001, GSMUA_Achr8G10220_001, GSMUA_Achr3G28860_001, GSMUA_Achr11G12550_001, GSMUA_Achr11G06300_001, GSMUA_AchrUn_randomG18860_001, GSMUA_Achr9G05630_001, GSMUA_Achr4G30630_001, GSMUA_Achr1G24720_001, GSMUA_AchrUn_randomG05360_001, GSMUA_Achr9G14000_001, GSMUA_Achr4G29920_001, GSMUA_Achr5G07220_001, GSMUA_Achr9G30810_001, GSMUA_Achr3G13110_001, GSMUA_Achr6G29580_001, GSMUA_Achr10G22530_001, GSMUA_Achr8G10000_001, GSMUA_Achr1G06330_001, GSMUA_Achr7G00990_001, GSMUA_Achr9G21310_001,
GSMUA_Achr1G27070_001, GSMUA_Achr6G17820_001, GSMUA_Achr5G04850_001, GSMUA_AchrUn_randomG21100_001, GSMUA_Achr7G04890_001, GSMUA_Achr5G18960_001, GSMUA_Achr6G16750_001, GSMUA_Achr3G03680_001, GSMUA_Achr9G20260_001, GSMUA_Achr9G08550_001, GSMUA_Achr9G07860_001, GSMUA_Achr4G26170_001, GSMUA_Achr1G20580_001, GSMUA_Achr11G06460_001, GSMUA_Achr8G03110_001, GSMUA_Achr10G08300_001, GSMUA_Achr4G19280_001, GSMUA_Achr4G00390_001, GSMUA_Achr4G22360_001, GSMUA_Achr3G09670_001, GSMUA_Achr10G16060_001, GSMUA_Achr8G25060_001, GSMUA_Achr8G03120_001, GSMUA_Achr6G08720_001, GSMUA_Achr9G12240_001,
GSMUA_Achr6G08640_001, GSMUA_Achr1G00190_001, GSMUA_Achr6G15530_001, GSMUA_Achr10G08030_001, GSMUA_Achr7G09580_001, GSMUA_Achr8G06740_001, GSMUA_Achr1G08110_001, GSMUA_Achr3G29610_001, GSMUA_Achr1G04780_001, GSMUA_Achr1G02910_001, GSMUA_Achr10G02650_001, GSMUA_Achr6G11080_001, GSMUA_Achr8G01900_001, GSMUA_Achr10G13860_001, GSMUA_Achr2G07590_001, GSMUA_Achr2G13140_001, GSMUA_Achr6G05940_001, GSMUA_Achr2G06110_001, GSMUA_Achr2G05680_001, GSMUA_Achr3G20350_001, GSMUA_Achr6G29420_001, GSMUA_AchrUn_randomG04340_001, GSMUA_Achr2G11410_001, GSMUA_Achr1G22450_001, GSMUA_Achr9G11370_001,
GSMUA_Achr1G09830_001, GSMUA_Achr10G06100_001, GSMUA_Achr10G21320_001, GSMUA_AchrUn_randomG07110_001, GSMUA_AchrUn_randomG13180_001, GSMUA_Achr7G21730_001, GSMUA_Achr1G04500_001, GSMUA_Achr9G05670_001, GSMUA_AchrUn_randomG05810_001, GSMUA_Achr5G19040_001, GSMUA_Achr8G16110_001, GSMUA_Achr5G18200_001, GSMUA_Achr11G23990_001, GSMUA_Achr10G10810_001, GSMUA_AchrUn_randomG06300_001, GSMUA_Achr5G08390_001, GSMUA_Achr10G26480_001, GSMUA_Achr7G27370_001, GSMUA_Achr2G22240_001, GSMUA_Achr2G05940_001, GSMUA_Achr9G08480_001, GSMUA_Achr4G27010_001, GSMUA_Achr10G11410_001, GSMUA_Achr6G35560_001, GSMUA_Achr9G07620_001,
GSMUA_Achr3G25910_001, GSMUA_Achr5G27150_001, GSMUA_Achr5G06260_001, GSMUA_Achr10G30450_001, GSMUA_Achr8G30090_001, GSMUA_Achr7G13880_001, GSMUA_Achr11G14330_001, GSMUA_Achr7G20350_001, GSMUA_Achr4G26290_001, GSMUA_Achr11G05990_001, GSMUA_Achr10G02030_001, GSMUA_Achr8G10440_001, GSMUA_Achr2G22290_001, GSMUA_Achr1G09770_001, GSMUA_AchrUn_randomG23650_001, GSMUA_Achr2G22670_001, GSMUA_Achr8G18980_001, GSMUA_Achr4G02650_001, GSMUA_Achr4G21000_001, GSMUA_Achr9G00850_001, GSMUA_Achr11G14020_001, GSMUA_Achr11G20610_001, GSMUA_Achr4G32010_001, GSMUA_Achr10G12200_001, GSMUA_Achr5G20900_001,
GSMUA_Achr7G17640_001, GSMUA_Achr8G19120_001, GSMUA_Achr9G13390_001, GSMUA_Achr4G15860_001, GSMUA_AchrUn_randomG05330_001, GSMUA_Achr3G00630_001, GSMUA_Achr2G14000_001, GSMUA_Achr2G07800_001, GSMUA_Achr1G22690_001, GSMUA_Achr10G04980_001, GSMUA_AchrUn_randomG15680_001, GSMUA_Achr5G15470_001, GSMUA_Achr11G21170_001, GSMUA_Achr5G15570_001, GSMUA_Achr1G22840_001, GSMUA_Achr4G28160_001, GSMUA_Achr1G17920_001, GSMUA_Achr5G06830_001, GSMUA_AchrUn_randomG26030_001, GSMUA_Achr11G23520_001, GSMUA_Achr1G21970_001, GSMUA_Achr8G33740_001, GSMUA_Achr10G22000_001, GSMUA_Achr5G27250_001, GSMUA_Achr9G03510_001,
GSMUA_Achr11G23840_001, GSMUA_Achr4G01920_001, GSMUA_Achr10G12480_001, GSMUA_AchrUn_randomG00030_001, GSMUA_AchrUn_randomG17920_001, GSMUA_Achr6G09690_001, GSMUA_Achr10G21710_001, GSMUA_Achr6G18130_001, GSMUA_Achr9G04510_001, GSMUA_Achr11G00080_001, GSMUA_Achr5G18850_001, GSMUA_Achr6G18020_001, GSMUA_Achr9G07220_001, GSMUA_Achr1G04230_001, GSMUA_Achr6G22710_001, GSMUA_Achr6G07660_001, GSMUA_AchrUn_randomG26360_001, GSMUA_Achr10G27810_001, GSMUA_Achr10G09330_001, GSMUA_Achr10G30320_001, GSMUA_Achr9G03710_001, GSMUA_Achr7G16610_001, GSMUA_Achr2G17520_001, GSMUA_Achr7G18670_001, GSMUA_Achr5G11080_001,
GSMUA_Achr5G07060_001, GSMUA_Achr1G27720_001, GSMUA_Achr6G04140_001, GSMUA_Achr1G09390_001, GSMUA_Achr8G25400_001, GSMUA_Achr7G26920_001, GSMUA_Achr3G07990_001, GSMUA_Achr11G18250_001, GSMUA_Achr4G08290_001, GSMUA_AchrUn_randomG04290_001, GSMUA_Achr1G18940_001, GSMUA_Achr5G29310_001, GSMUA_Achr3G24260_001, GSMUA_Achr6G26380_001, GSMUA_Achr4G16310_001, GSMUA_Achr7G24850_001, GSMUA_Achr4G28930_001, GSMUA_Achr9G13580_001, GSMUA_Achr3G09380_001, GSMUA_Achr4G31020_001, GSMUA_Achr8G32590_001, GSMUA_Achr8G01260_001, GSMUA_Achr3G30980_001, GSMUA_Achr7G03760_001, GSMUA_Achr6G11990_001,
GSMUA_Achr10G26350_001, GSMUA_Achr7G11100_001, GSMUA_Achr8G22230_001, GSMUA_Achr10G03170_001, GSMUA_Achr6G02340_001, GSMUA_Achr5G06820_001, GSMUA_Achr10G00350_001, GSMUA_Achr3G22570_001, GSMUA_Achr4G21880_001, GSMUA_Achr1G04990_001, GSMUA_Achr10G03280_001, GSMUA_Achr9G06040_001, GSMUA_Achr10G01330_001, GSMUA_Achr5G19450_001, GSMUA_Achr4G05230_001, GSMUA_Achr10G09490_001, GSMUA_Achr9G06770_001, GSMUA_AchrUn_randomG00310_001, GSMUA_Achr3G32030_001, GSMUA_Achr2G14660_001, GSMUA_Achr9G09110_001, GSMUA_Achr5G06100_001, GSMUA_Achr3G23180_001, GSMUA_AchrUn_randomG22800_001, GSMUA_Achr2G03150_001,
GSMUA_Achr11G02350_001, GSMUA_Achr4G19580_001, GSMUA_Achr2G04540_001, GSMUA_Achr9G12250_001, GSMUA_Achr1G20960_001, GSMUA_Achr1G11620_001, GSMUA_Achr10G15780_001, GSMUA_Achr3G30840_001, GSMUA_Achr5G18720_001, GSMUA_Achr7G26380_001, GSMUA_Achr3G14300_001, GSMUA_Achr3G28920_001, GSMUA_Achr11G10180_001, GSMUA_Achr3G09190_001, GSMUA_Achr9G15100_001, GSMUA_Achr4G29870_001, GSMUA_Achr7G18680_001, GSMUA_Achr5G18260_001, GSMUA_AchrUn_randomG20910_001, GSMUA_Achr11G17880_001, GSMUA_Achr9G03270_001, GSMUA_Achr5G01310_001, GSMUA_Achr4G28400_001, GSMUA_Achr3G13240_001, GSMUA_Achr6G05550_001,
GSMUA_Achr4G03580_001, GSMUA_Achr8G07800_001, GSMUA_Achr8G15300_001, GSMUA_Achr2G19800_001, GSMUA_Achr6G16240_001, GSMUA_Achr6G24520_001, GSMUA_AchrUn_randomG14080_001, GSMUA_Achr3G24390_001, GSMUA_Achr4G22990_001, GSMUA_Achr7G05470_001, GSMUA_Achr7G01270_001, GSMUA_Achr1G15050_001, GSMUA_Achr5G25330_001, GSMUA_Achr10G27680_001, GSMUA_Achr4G32750_001, GSMUA_Achr6G01200_001, GSMUA_Achr3G21700_001, GSMUA_Achr9G19050_001, GSMUA_Achr6G02310_001, GSMUA_Achr5G26100_001, GSMUA_Achr1G07920_001, GSMUA_Achr8G06000_001, GSMUA_Achr2G12650_001, GSMUA_Achr8G19990_001, GSMUA_Achr9G08370_001,
GSMUA_Achr9G01920_001, GSMUA_Achr10G18730_001, GSMUA_Achr11G24730_001, GSMUA_Achr1G11540_001, GSMUA_Achr4G03140_001, GSMUA_Achr7G07960_001, GSMUA_Achr9G08580_001, GSMUA_Achr8G34050_001, GSMUA_Achr5G01720_001, GSMUA_Achr6G19270_001, GSMUA_Achr10G08500_001, GSMUA_Achr8G03030_001, GSMUA_Achr3G26640_001, GSMUA_Achr8G27580_001, GSMUA_Achr2G14350_001, GSMUA_AchrUn_randomG02210_001, GSMUA_Achr4G32890_001, GSMUA_Achr7G12210_001, GSMUA_Achr5G11410_001, GSMUA_Achr10G26570_001, GSMUA_Achr6G27510_001, GSMUA_Achr5G27930_001, GSMUA_Achr9G17770_001, GSMUA_Achr2G05980_001, GSMUA_Achr8G23880_001,
GSMUA_Achr9G05370_001, GSMUA_Achr11G00150_001, GSMUA_Achr5G08730_001, GSMUA_Achr5G05220_001, GSMUA_Achr9G05620_001, GSMUA_Achr3G00330_001, GSMUA_Achr1G06100_001, GSMUA_Achr9G00910_001, GSMUA_Achr6G36910_001, GSMUA_Achr11G24440_001, GSMUA_Achr2G18010_001, GSMUA_Achr1G09210_001, GSMUA_Achr1G01050_001, GSMUA_Achr10G08840_001, GSMUA_Achr5G17190_001, GSMUA_Achr4G15990_001, GSMUA_Achr4G03470_001, GSMUA_Achr8G20670_001, GSMUA_Achr6G34090_001, GSMUA_Achr6G05500_001, GSMUA_Achr10G02420_001, GSMUA_Achr9G29600_001, GSMUA_Achr5G29030_001, GSMUA_Achr5G10640_001, GSMUA_Achr7G00550_001
